A KEGG organism pathway
Organism: Guptibacillus hwajinpoensis (Prokaryotes > Bacteria > Bacilli > Guptibacillus)
Derived from the reference map by orthology, which does not show that the pathway is active here.

## Genes
- LC071_10360: NADH-quinone oxidoreductase subunit
- LC071_10355: NADH-quinone oxidoreductase subunit
- LC071_10350: NADH-quinone oxidoreductase subunit

This pathway is Oxidative phosphorylation - Guptibacillus hwajinpoensis.
KEGG pathway phj00190
Class: Metabolism > Energy metabolism

## Modules complete in this genome
- Cytochrome bc1 complex respiratory unit (M00151)
- Cytochrome c oxidase, prokaryotes (M00155)
- Cytochrome aa3-600 menaquinol oxidase (M00416)
